S-adenosyl-L-methionine biosynthesis in Ectothiorhodospira haloalkaliphila

Class: Amino-acid biosynthesis. Proteins placed by automatic annotation (unreviewed entries).

Sub-pathway: S-adenosyl-L-methionine from L-methionine
Step 1 of 1: methionine adenosyltransferase (EC 2.5.1.6). Genes: metK (M911_05550, W8KNZ4)
  L-methionine + ATP + H2O = S-adenosyl-L-methionine + phosphate + diphosphate [RHEA:21080]
